# ORGLA01G0339000 targets (part 11 of 14)

Organism: Oryza glaberrima
Source: PlantRegMap

Genes with the motif in their promoter, continued:
ORGLA06G0277300, ORGLA06G0278200, ORGLA06G0278800, ORGLA06G0279000, ORGLA06G0279200, ORGLA06G0279700, ORGLA06G0279800, ORGLA06G0280100, ORGLA06G0280200, ORGLA06G0280500, ORGLA06G0280600, ORGLA06G0280800, ORGLA06G0280900, ORGLA06G0281400, ORGLA06G0281600, ORGLA06G0281800, ORGLA06G0281900, ORGLA06G0282300, ORGLA06G0282400, ORGLA06G0283100, ORGLA06G0283200, ORGLA06G0284200, ORGLA06G0284400, ORGLA06G0284500, ORGLA06G0284700,
ORGLA06G0284800, ORGLA06G0284900, ORGLA06G0285700, ORGLA06G0285800, ORGLA06G0286200, ORGLA06G0286300, ORGLA06G0286400, ORGLA06G0286500, ORGLA06G0286600, ORGLA06G0286800, ORGLA06G0286900, ORGLA06G0287000, ORGLA06G0287100, ORGLA06G0287200, ORGLA06G0287300, ORGLA06G0287400, ORGLA06G0287700, ORGLA06G0288000, ORGLA06G0288100, ORGLA06G0288200, ORGLA06G0288300, ORGLA06G0288500, ORGLA06G0288800, ORGLA06G0288900, ORGLA06G0289000,
ORGLA06G0289100, ORGLA06G0289300, ORGLA06G0289500, ORGLA06G0289800, ORGLA06G0289900, ORGLA06G0290000, ORGLA06G0290100, ORGLA06G0290300, ORGLA06G0290400, ORGLA06G0291000, ORGLA06G0291500, ORGLA06G0291600, ORGLA06G0291900, ORGLA06G0292100, ORGLA06G0292200, ORGLA06G0292400, ORGLA06G0292900, ORGLA06G0293000, ORGLA06G0293100, ORGLA06G0293700, ORGLA06G0293800, ORGLA06G0293900, ORGLA06G0294300, ORGLA06G0294600, ORGLA06G0294700,
ORGLA06G0294800, ORGLA06G0294900, ORGLA06G0295000, ORGLA06G0295100, ORGLA06G0295300, ORGLA06G0295400, ORGLA06G0295600, ORGLA06G0295800, ORGLA06G0296100, ORGLA06G0296200, ORGLA06G0296300, ORGLA06G0296800, ORGLA06G0297100, ORGLA06G0297300, ORGLA06G0297400, ORGLA06G0297600, ORGLA06G0297800, ORGLA06G0298000, ORGLA06G0298300, ORGLA06G0298400, ORGLA06G0298600, ORGLA06G0298900, ORGLA06G0299000, ORGLA06G0299500, ORGLA06G0299600,
ORGLA06G0300500, ORGLA06G0300800, ORGLA06G0301000, ORGLA06G0301700, ORGLA07G0000200, ORGLA07G0000300, ORGLA07G0000400, ORGLA07G0000900, ORGLA07G0001000, ORGLA07G0001100, ORGLA07G0001200, ORGLA07G0001300, ORGLA07G0001600, ORGLA07G0001800, ORGLA07G0002000, ORGLA07G0002100, ORGLA07G0002300, ORGLA07G0002400, ORGLA07G0002600, ORGLA07G0003100, ORGLA07G0003200, ORGLA07G0003300, ORGLA07G0003400, ORGLA07G0003500, ORGLA07G0003600,
ORGLA07G0004100, ORGLA07G0004300, ORGLA07G0004600, ORGLA07G0004800, ORGLA07G0004900, ORGLA07G0005100, ORGLA07G0005400, ORGLA07G0005600, ORGLA07G0005700, ORGLA07G0005800, ORGLA07G0006000, ORGLA07G0006200, ORGLA07G0006400, ORGLA07G0006600, ORGLA07G0006700, ORGLA07G0006900, ORGLA07G0007000, ORGLA07G0007400, ORGLA07G0007500, ORGLA07G0007600, ORGLA07G0007800, ORGLA07G0008200, ORGLA07G0008300, ORGLA07G0008400, ORGLA07G0008500,
ORGLA07G0008700, ORGLA07G0008800, ORGLA07G0009000, ORGLA07G0009200, ORGLA07G0009400, ORGLA07G0009600, ORGLA07G0009700, ORGLA07G0010700, ORGLA07G0010800, ORGLA07G0011700, ORGLA07G0011800, ORGLA07G0011900, ORGLA07G0012000, ORGLA07G0012200, ORGLA07G0012700, ORGLA07G0012900, ORGLA07G0013100, ORGLA07G0013300, ORGLA07G0014900, ORGLA07G0015000, ORGLA07G0015100, ORGLA07G0015200, ORGLA07G0015600, ORGLA07G0015800, ORGLA07G0015900,
ORGLA07G0016300, ORGLA07G0016400, ORGLA07G0016500, ORGLA07G0016600, ORGLA07G0016700, ORGLA07G0016800, ORGLA07G0017000, ORGLA07G0017100, ORGLA07G0017200, ORGLA07G0017300, ORGLA07G0017700, ORGLA07G0019200, ORGLA07G0019300, ORGLA07G0019500, ORGLA07G0019600, ORGLA07G0019700, ORGLA07G0019900, ORGLA07G0020000, ORGLA07G0020100, ORGLA07G0020400, ORGLA07G0020500, ORGLA07G0020600, ORGLA07G0020800, ORGLA07G0021300, ORGLA07G0021600,
ORGLA07G0021700, ORGLA07G0021800, ORGLA07G0022300, ORGLA07G0023300, ORGLA07G0023400, ORGLA07G0023500, ORGLA07G0023600, ORGLA07G0023900, ORGLA07G0024000, ORGLA07G0024300, ORGLA07G0024400, ORGLA07G0024500, ORGLA07G0024800, ORGLA07G0024900, ORGLA07G0025000, ORGLA07G0025100, ORGLA07G0025300, ORGLA07G0025700, ORGLA07G0025800, ORGLA07G0025900, ORGLA07G0026000, ORGLA07G0026400, ORGLA07G0026700, ORGLA07G0027000, ORGLA07G0027200,
ORGLA07G0027300, ORGLA07G0027800, ORGLA07G0027900, ORGLA07G0028300, ORGLA07G0028400, ORGLA07G0028500, ORGLA07G0028600, ORGLA07G0028700, ORGLA07G0028800, ORGLA07G0028900, ORGLA07G0029200, ORGLA07G0029400, ORGLA07G0029500, ORGLA07G0029600, ORGLA07G0029700, ORGLA07G0029800, ORGLA07G0029900, ORGLA07G0030000, ORGLA07G0030100, ORGLA07G0030500, ORGLA07G0030700, ORGLA07G0030800, ORGLA07G0030900, ORGLA07G0031000, ORGLA07G0031300,
ORGLA07G0031500, ORGLA07G0031600, ORGLA07G0031700, ORGLA07G0032200, ORGLA07G0032300, ORGLA07G0032400, ORGLA07G0032500, ORGLA07G0032600, ORGLA07G0032700, ORGLA07G0032800, ORGLA07G0033000, ORGLA07G0033100, ORGLA07G0033200, ORGLA07G0033300, ORGLA07G0033600, ORGLA07G0033700, ORGLA07G0034000, ORGLA07G0034500, ORGLA07G0034600, ORGLA07G0034800, ORGLA07G0034900, ORGLA07G0035000, ORGLA07G0035100, ORGLA07G0035300, ORGLA07G0035400,
ORGLA07G0035500, ORGLA07G0035900, ORGLA07G0036000, ORGLA07G0036100, ORGLA07G0036200, ORGLA07G0036500, ORGLA07G0036900, ORGLA07G0037000, ORGLA07G0037300, ORGLA07G0037600, ORGLA07G0037800, ORGLA07G0037900, ORGLA07G0038000, ORGLA07G0038100, ORGLA07G0038200, ORGLA07G0038500, ORGLA07G0038600, ORGLA07G0038700, ORGLA07G0038800, ORGLA07G0038900, ORGLA07G0039300, ORGLA07G0039400, ORGLA07G0039500, ORGLA07G0039600, ORGLA07G0040000,
ORGLA07G0040100, ORGLA07G0040200, ORGLA07G0040400, ORGLA07G0040700, ORGLA07G0040800, ORGLA07G0041000, ORGLA07G0041200, ORGLA07G0041300, ORGLA07G0041400, ORGLA07G0041600, ORGLA07G0041700, ORGLA07G0041900, ORGLA07G0042000, ORGLA07G0042100, ORGLA07G0042200, ORGLA07G0042300, ORGLA07G0042400, ORGLA07G0042500, ORGLA07G0042600, ORGLA07G0042700, ORGLA07G0042800, ORGLA07G0042900, ORGLA07G0043100, ORGLA07G0043300, ORGLA07G0043500,
ORGLA07G0043600, ORGLA07G0043700, ORGLA07G0043800, ORGLA07G0044000, ORGLA07G0044100, ORGLA07G0044200, ORGLA07G0044300, ORGLA07G0044400, ORGLA07G0044500, ORGLA07G0045100, ORGLA07G0045200, ORGLA07G0045300, ORGLA07G0045600, ORGLA07G0045900, ORGLA07G0046100, ORGLA07G0046400, ORGLA07G0046500, ORGLA07G0046600, ORGLA07G0046700, ORGLA07G0047000, ORGLA07G0047100, ORGLA07G0047200, ORGLA07G0047300, ORGLA07G0047400, ORGLA07G0047500,
ORGLA07G0047700, ORGLA07G0047800, ORGLA07G0047900, ORGLA07G0048000, ORGLA07G0048100, ORGLA07G0048600, ORGLA07G0048800, ORGLA07G0048900, ORGLA07G0049000, ORGLA07G0049100, ORGLA07G0049200, ORGLA07G0049300, ORGLA07G0049400, ORGLA07G0049500, ORGLA07G0049600, ORGLA07G0049800, ORGLA07G0049900, ORGLA07G0050000, ORGLA07G0050100, ORGLA07G0050300, ORGLA07G0050400, ORGLA07G0050500, ORGLA07G0050600, ORGLA07G0050900, ORGLA07G0051000,
ORGLA07G0051100, ORGLA07G0051300, ORGLA07G0051400, ORGLA07G0051500, ORGLA07G0051600, ORGLA07G0051700, ORGLA07G0051900, ORGLA07G0052000, ORGLA07G0052100, ORGLA07G0052200, ORGLA07G0052300, ORGLA07G0052400, ORGLA07G0052500, ORGLA07G0053100, ORGLA07G0053200, ORGLA07G0053400, ORGLA07G0053600, ORGLA07G0053700, ORGLA07G0053800, ORGLA07G0054200, ORGLA07G0054300, ORGLA07G0054400, ORGLA07G0054600, ORGLA07G0054700, ORGLA07G0054800,
ORGLA07G0055000, ORGLA07G0055100, ORGLA07G0055500, ORGLA07G0055600, ORGLA07G0055700, ORGLA07G0055800, ORGLA07G0056000, ORGLA07G0056300, ORGLA07G0056400, ORGLA07G0056500, ORGLA07G0056700, ORGLA07G0056900, ORGLA07G0057400, ORGLA07G0057600, ORGLA07G0058100, ORGLA07G0058200, ORGLA07G0058300, ORGLA07G0058500, ORGLA07G0059000, ORGLA07G0059400, ORGLA07G0059700, ORGLA07G0059800, ORGLA07G0059900, ORGLA07G0060100, ORGLA07G0060200,
ORGLA07G0060300, ORGLA07G0060400, ORGLA07G0060500, ORGLA07G0060700, ORGLA07G0060800, ORGLA07G0060900, ORGLA07G0061400, ORGLA07G0061500, ORGLA07G0061700, ORGLA07G0062300, ORGLA07G0062400, ORGLA07G0062500, ORGLA07G0062600, ORGLA07G0062700, ORGLA07G0063000, ORGLA07G0063200, ORGLA07G0063400, ORGLA07G0063900, ORGLA07G0064000, ORGLA07G0064200, ORGLA07G0064300, ORGLA07G0065200, ORGLA07G0065600, ORGLA07G0065900, ORGLA07G0066300,
ORGLA07G0066400, ORGLA07G0066500, ORGLA07G0066600, ORGLA07G0066700, ORGLA07G0066800, ORGLA07G0066900, ORGLA07G0067000, ORGLA07G0067300, ORGLA07G0067500, ORGLA07G0067600, ORGLA07G0067700, ORGLA07G0067800, ORGLA07G0068300, ORGLA07G0068500, ORGLA07G0068600, ORGLA07G0068900, ORGLA07G0069200, ORGLA07G0069300, ORGLA07G0070000, ORGLA07G0070500, ORGLA07G0070700, ORGLA07G0070900, ORGLA07G0071000, ORGLA07G0071100, ORGLA07G0071200,
ORGLA07G0071300, ORGLA07G0071400, ORGLA07G0071500, ORGLA07G0071900, ORGLA07G0072000, ORGLA07G0072100, ORGLA07G0072200, ORGLA07G0072300, ORGLA07G0072400, ORGLA07G0072500, ORGLA07G0072600, ORGLA07G0072700, ORGLA07G0072800, ORGLA07G0072900, ORGLA07G0073000, ORGLA07G0073400, ORGLA07G0073500, ORGLA07G0073800, ORGLA07G0074000, ORGLA07G0074100, ORGLA07G0074300, ORGLA07G0074400, ORGLA07G0074500, ORGLA07G0074600, ORGLA07G0074800,
ORGLA07G0074900, ORGLA07G0075000, ORGLA07G0075200, ORGLA07G0075300, ORGLA07G0075600, ORGLA07G0075700, ORGLA07G0075800, ORGLA07G0076000, ORGLA07G0076100, ORGLA07G0076400, ORGLA07G0076500, ORGLA07G0076600, ORGLA07G0076700, ORGLA07G0077400, ORGLA07G0078100, ORGLA07G0079000, ORGLA07G0079100, ORGLA07G0079200, ORGLA07G0079300, ORGLA07G0079400, ORGLA07G0079700, ORGLA07G0079900, ORGLA07G0080000, ORGLA07G0080100, ORGLA07G0080300,
ORGLA07G0080700, ORGLA07G0080800, ORGLA07G0081100, ORGLA07G0081400, ORGLA07G0081500, ORGLA07G0081700, ORGLA07G0081800, ORGLA07G0082400, ORGLA07G0082600, ORGLA07G0082700, ORGLA07G0083800, ORGLA07G0084200, ORGLA07G0084500, ORGLA07G0084800, ORGLA07G0085200, ORGLA07G0085300, ORGLA07G0085400, ORGLA07G0085600, ORGLA07G0085700, ORGLA07G0086000, ORGLA07G0086200, ORGLA07G0086300, ORGLA07G0086600, ORGLA07G0086900, ORGLA07G0087000,
ORGLA07G0087400, ORGLA07G0087700, ORGLA07G0087800, ORGLA07G0088100, ORGLA07G0088400, ORGLA07G0088600, ORGLA07G0089000, ORGLA07G0089400, ORGLA07G0089700, ORGLA07G0089800, ORGLA07G0090000, ORGLA07G0090100, ORGLA07G0090200, ORGLA07G0090300, ORGLA07G0090600, ORGLA07G0091000, ORGLA07G0091100, ORGLA07G0091200, ORGLA07G0091400, ORGLA07G0091600, ORGLA07G0092400, ORGLA07G0092500, ORGLA07G0092700, ORGLA07G0093000, ORGLA07G0093100,
ORGLA07G0093400, ORGLA07G0093600, ORGLA07G0093700, ORGLA07G0094100, ORGLA07G0094200, ORGLA07G0095100, ORGLA07G0095200, ORGLA07G0095300, ORGLA07G0095600, ORGLA07G0095700, ORGLA07G0096000, ORGLA07G0096700, ORGLA07G0096800, ORGLA07G0096900, ORGLA07G0097000, ORGLA07G0097100, ORGLA07G0097200, ORGLA07G0098100, ORGLA07G0098200, ORGLA07G0098400, ORGLA07G0098500, ORGLA07G0098900, ORGLA07G0099100, ORGLA07G0099300, ORGLA07G0099400,
ORGLA07G0099600, ORGLA07G0099700, ORGLA07G0100200, ORGLA07G0100400, ORGLA07G0100800, ORGLA07G0101000, ORGLA07G0101200, ORGLA07G0101300, ORGLA07G0101700, ORGLA07G0101900, ORGLA07G0102200, ORGLA07G0102300, ORGLA07G0102400, ORGLA07G0102500, ORGLA07G0102600, ORGLA07G0102700, ORGLA07G0103000, ORGLA07G0103100, ORGLA07G0103300, ORGLA07G0103400, ORGLA07G0103500, ORGLA07G0103600, ORGLA07G0103900, ORGLA07G0104200, ORGLA07G0104400,
ORGLA07G0105100, ORGLA07G0105300, ORGLA07G0105400, ORGLA07G0105800, ORGLA07G0106100, ORGLA07G0106400, ORGLA07G0106600, ORGLA07G0107000, ORGLA07G0107300, ORGLA07G0107700, ORGLA07G0107900, ORGLA07G0108000, ORGLA07G0109100, ORGLA07G0109200, ORGLA07G0109900, ORGLA07G0110200, ORGLA07G0110400, ORGLA07G0110600, ORGLA07G0110700, ORGLA07G0110900, ORGLA07G0111400, ORGLA07G0112300, ORGLA07G0112400, ORGLA07G0112600, ORGLA07G0112700,
ORGLA07G0112900, ORGLA07G0113000, ORGLA07G0113200, ORGLA07G0113500, ORGLA07G0113600, ORGLA07G0113800, ORGLA07G0114100, ORGLA07G0115000, ORGLA07G0115100, ORGLA07G0115200, ORGLA07G0115500, ORGLA07G0115600, ORGLA07G0115700, ORGLA07G0116200, ORGLA07G0116300, ORGLA07G0116400, ORGLA07G0116600, ORGLA07G0116700, ORGLA07G0116800, ORGLA07G0117000, ORGLA07G0117100, ORGLA07G0117300, ORGLA07G0117400, ORGLA07G0117500, ORGLA07G0117700,
ORGLA07G0118000, ORGLA07G0118500, ORGLA07G0118600, ORGLA07G0118800, ORGLA07G0118900, ORGLA07G0119000, ORGLA07G0119400, ORGLA07G0119900, ORGLA07G0120600, ORGLA07G0120700, ORGLA07G0120800, ORGLA07G0120900, ORGLA07G0121100, ORGLA07G0121400, ORGLA07G0121500, ORGLA07G0121600, ORGLA07G0121800, ORGLA07G0121900, ORGLA07G0122100, ORGLA07G0122400, ORGLA07G0122500, ORGLA07G0122800, ORGLA07G0123000, ORGLA07G0123100, ORGLA07G0123200,
ORGLA07G0123500, ORGLA07G0123600, ORGLA07G0123700, ORGLA07G0123800, ORGLA07G0123900, ORGLA07G0124000, ORGLA07G0124100, ORGLA07G0124300, ORGLA07G0124700, ORGLA07G0124800, ORGLA07G0124900, ORGLA07G0125100, ORGLA07G0125200, ORGLA07G0125400, ORGLA07G0125500, ORGLA07G0125600, ORGLA07G0125800, ORGLA07G0125900, ORGLA07G0126200, ORGLA07G0126500, ORGLA07G0127200, ORGLA07G0127300, ORGLA07G0127600, ORGLA07G0127700, ORGLA07G0128100,
ORGLA07G0128300, ORGLA07G0128600, ORGLA07G0129000, ORGLA07G0129200, ORGLA07G0129300, ORGLA07G0129500, ORGLA07G0129800, ORGLA07G0129900, ORGLA07G0130200, ORGLA07G0130300, ORGLA07G0130400, ORGLA07G0130500, ORGLA07G0130600, ORGLA07G0130900, ORGLA07G0131000, ORGLA07G0131100, ORGLA07G0131200, ORGLA07G0131300, ORGLA07G0131400, ORGLA07G0131600, ORGLA07G0131700, ORGLA07G0131800, ORGLA07G0132000, ORGLA07G0132300, ORGLA07G0132500,
ORGLA07G0132600, ORGLA07G0132700, ORGLA07G0132800, ORGLA07G0132900, ORGLA07G0133000, ORGLA07G0133100, ORGLA07G0133200, ORGLA07G0133300, ORGLA07G0133600, ORGLA07G0134000, ORGLA07G0134100, ORGLA07G0134300, ORGLA07G0134400, ORGLA07G0135200, ORGLA07G0135800, ORGLA07G0135900, ORGLA07G0136100, ORGLA07G0136700, ORGLA07G0137000, ORGLA07G0137100, ORGLA07G0137300, ORGLA07G0137500, ORGLA07G0137900, ORGLA07G0138600, ORGLA07G0139300,
ORGLA07G0139500, ORGLA07G0139700, ORGLA07G0139900, ORGLA07G0140300, ORGLA07G0140800, ORGLA07G0141200, ORGLA07G0141300, ORGLA07G0141400, ORGLA07G0141600, ORGLA07G0141700, ORGLA07G0142100, ORGLA07G0142200, ORGLA07G0142300, ORGLA07G0142700, ORGLA07G0142800, ORGLA07G0142900, ORGLA07G0143000, ORGLA07G0143300, ORGLA07G0143400, ORGLA07G0143500, ORGLA07G0143600, ORGLA07G0143900, ORGLA07G0144000, ORGLA07G0144200, ORGLA07G0144400,
ORGLA07G0144500, ORGLA07G0144600, ORGLA07G0144700, ORGLA07G0144900, ORGLA07G0145100, ORGLA07G0145200, ORGLA07G0145300, ORGLA07G0145400, ORGLA07G0145500, ORGLA07G0145900, ORGLA07G0146100, ORGLA07G0146300, ORGLA07G0146400, ORGLA07G0146600, ORGLA07G0146700, ORGLA07G0146900, ORGLA07G0147000, ORGLA07G0147100, ORGLA07G0147400, ORGLA07G0147500, ORGLA07G0147600, ORGLA07G0147700, ORGLA07G0147800, ORGLA07G0147900, ORGLA07G0148500,
ORGLA07G0148600, ORGLA07G0148900, ORGLA07G0149000, ORGLA07G0149100, ORGLA07G0149200, ORGLA07G0149400, ORGLA07G0149700, ORGLA07G0149800, ORGLA07G0149900, ORGLA07G0150100, ORGLA07G0150200, ORGLA07G0150300, ORGLA07G0150600, ORGLA07G0150700, ORGLA07G0150900, ORGLA07G0151000, ORGLA07G0151400, ORGLA07G0151700, ORGLA07G0151800, ORGLA07G0151900, ORGLA07G0152100, ORGLA07G0152200, ORGLA07G0152500, ORGLA07G0152700, ORGLA07G0152900,
ORGLA07G0153200, ORGLA07G0153400, ORGLA07G0153500, ORGLA07G0153600, ORGLA07G0153700, ORGLA07G0153900, ORGLA07G0154000, ORGLA07G0154100, ORGLA07G0154200, ORGLA07G0154300, ORGLA07G0154400, ORGLA07G0154500, ORGLA07G0154600, ORGLA07G0154900, ORGLA07G0155000, ORGLA07G0155300, ORGLA07G0155500, ORGLA07G0155800, ORGLA07G0155900, ORGLA07G0156100, ORGLA07G0156200, ORGLA07G0156300, ORGLA07G0156400, ORGLA07G0156500, ORGLA07G0156600,
ORGLA07G0156700, ORGLA07G0156900, ORGLA07G0157000, ORGLA07G0157200, ORGLA07G0157300, ORGLA07G0157600, ORGLA07G0157900, ORGLA07G0158000, ORGLA07G0158100, ORGLA07G0158200, ORGLA07G0158400, ORGLA07G0158500, ORGLA07G0158600, ORGLA07G0158700, ORGLA07G0158800, ORGLA07G0159400, ORGLA07G0159700, ORGLA07G0159900, ORGLA07G0160000, ORGLA07G0160100, ORGLA07G0160200, ORGLA07G0160300, ORGLA07G0160400, ORGLA07G0160500, ORGLA07G0160600,
ORGLA07G0160700, ORGLA07G0160900, ORGLA07G0161100, ORGLA07G0161200, ORGLA07G0161500, ORGLA07G0161600, ORGLA07G0161700, ORGLA07G0161800, ORGLA07G0161900, ORGLA07G0162000, ORGLA07G0162100, ORGLA07G0162300, ORGLA07G0162400, ORGLA07G0162600, ORGLA07G0163200, ORGLA07G0163300, ORGLA07G0163400, ORGLA07G0163500, ORGLA07G0163800, ORGLA07G0163900, ORGLA07G0164000, ORGLA07G0164100, ORGLA07G0164500, ORGLA07G0164600, ORGLA07G0164700,
ORGLA07G0164900, ORGLA07G0165000, ORGLA07G0165300, ORGLA07G0165400, ORGLA07G0165500, ORGLA07G0165700, ORGLA07G0165800, ORGLA07G0166000, ORGLA07G0166100, ORGLA07G0166200, ORGLA07G0166300, ORGLA07G0166400, ORGLA07G0166600, ORGLA07G0166700, ORGLA07G0166800, ORGLA07G0167000, ORGLA07G0167200, ORGLA07G0167400, ORGLA07G0167500, ORGLA07G0167800, ORGLA07G0168000, ORGLA07G0168300, ORGLA07G0168400, ORGLA07G0168500, ORGLA07G0168700,
ORGLA07G0168800, ORGLA07G0168900, ORGLA07G0169000, ORGLA07G0169100, ORGLA07G0169200, ORGLA07G0169300, ORGLA07G0169400, ORGLA07G0169500, ORGLA07G0169800, ORGLA07G0170000, ORGLA07G0170100, ORGLA07G0170200, ORGLA07G0170300, ORGLA07G0170400, ORGLA07G0170500, ORGLA07G0170900, ORGLA07G0171000, ORGLA07G0171400, ORGLA07G0171500, ORGLA07G0171600, ORGLA07G0171700, ORGLA07G0171800, ORGLA07G0171900, ORGLA07G0172200, ORGLA07G0172300,
ORGLA07G0172400, ORGLA07G0172500, ORGLA07G0172600, ORGLA07G0172900, ORGLA07G0173000, ORGLA07G0173400, ORGLA07G0173500, ORGLA07G0173700, ORGLA07G0174100, ORGLA07G0174300, ORGLA07G0174400, ORGLA07G0174500, ORGLA07G0175000, ORGLA07G0175100, ORGLA07G0175200, ORGLA07G0175300, ORGLA07G0175400, ORGLA07G0175500, ORGLA07G0175600, ORGLA07G0175700, ORGLA07G0175800, ORGLA07G0175900, ORGLA07G0176000, ORGLA07G0176200, ORGLA07G0176400,
ORGLA07G0176500, ORGLA07G0176700, ORGLA07G0176800, ORGLA07G0177000, ORGLA07G0177100, ORGLA07G0177200, ORGLA07G0177400, ORGLA07G0177500, ORGLA07G0177600, ORGLA07G0177700, ORGLA07G0177800, ORGLA07G0177900, ORGLA07G0178100, ORGLA07G0178200, ORGLA07G0178400, ORGLA07G0178600, ORGLA07G0178700, ORGLA07G0178800, ORGLA07G0179000, ORGLA07G0179200, ORGLA07G0179300, ORGLA07G0179400, ORGLA07G0179500, ORGLA07G0179600, ORGLA07G0179900,
ORGLA07G0180000, ORGLA07G0180200, ORGLA07G0180300, ORGLA07G0180400, ORGLA07G0180800, ORGLA07G0181200, ORGLA07G0181500, ORGLA07G0181600, ORGLA07G0181800, ORGLA07G0182000, ORGLA07G0182100, ORGLA07G0182200, ORGLA07G0182400, ORGLA07G0182600, ORGLA07G0182700, ORGLA07G0182800, ORGLA07G0183000, ORGLA07G0183100, ORGLA07G0183300, ORGLA07G0183500, ORGLA07G0183900, ORGLA07G0184000, ORGLA07G0184300, ORGLA07G0184500, ORGLA07G0184600,
ORGLA07G0184700, ORGLA07G0184800, ORGLA07G0185000, ORGLA07G0185100, ORGLA07G0185200, ORGLA07G0185300, ORGLA07G0186000, ORGLA07G0186200, ORGLA07G0186400, ORGLA07G0186600, ORGLA07G0187000, ORGLA07G0187300, ORGLA07G0187400, ORGLA07G0187600, ORGLA07G0187700, ORGLA07G0188100, ORGLA07G0188500, ORGLA07G0188600, ORGLA07G0188900, ORGLA07G0189000, ORGLA07G0189100, ORGLA07G0189200, ORGLA07G0189300, ORGLA07G0189400, ORGLA07G0189600,
ORGLA07G0189800, ORGLA07G0189900, ORGLA07G0190000, ORGLA07G0190300, ORGLA07G0190600, ORGLA07G0190700, ORGLA07G0191500, ORGLA07G0191600, ORGLA07G0191700, ORGLA07G0191900, ORGLA07G0192000, ORGLA07G0192100, ORGLA07G0192300, ORGLA07G0192400, ORGLA07G0192600, ORGLA07G0192700, ORGLA07G0192900, ORGLA07G0193000, ORGLA07G0193100, ORGLA07G0193400, ORGLA07G0193500, ORGLA07G0193600, ORGLA07G0193700, ORGLA07G0193800, ORGLA07G0193900,
ORGLA07G0194000, ORGLA07G0194100, ORGLA07G0194200, ORGLA07G0194300, ORGLA07G0194400, ORGLA07G0194600, ORGLA07G0194700, ORGLA07G0194800, ORGLA07G0195000, ORGLA07G0195100, ORGLA07G0195300, ORGLA07G0195400, ORGLA07G0195500, ORGLA07G0195600, ORGLA07G0195700, ORGLA07G0195800, ORGLA07G0196000, ORGLA07G0196100, ORGLA07G0196200, ORGLA07G0196300, ORGLA07G0196500, ORGLA07G0196600, ORGLA07G0196700, ORGLA07G0196800, ORGLA07G0196900,
ORGLA07G0197200, ORGLA07G0198300, ORGLA07G0198900, ORGLA07G0199000, ORGLA07G0199300, ORGLA07G0199600, ORGLA07G0199700, ORGLA07G0199800, ORGLA07G0199900, ORGLA07G0200600, ORGLA07G0200700, ORGLA07G0200800, ORGLA07G0200900, ORGLA07G0201000, ORGLA07G0201100, ORGLA07G0201400, ORGLA07G0201600, ORGLA07G0201800, ORGLA07G0201900, ORGLA07G0202200, ORGLA07G0202300, ORGLA07G0202600, ORGLA07G0202800, ORGLA07G0202900, ORGLA07G0203000,
ORGLA07G0203100, ORGLA07G0203600, ORGLA07G0203900, ORGLA07G0204000, ORGLA07G0204100, ORGLA07G0204500, ORGLA07G0204700, ORGLA07G0204900, ORGLA07G0205800, ORGLA07G0205900, ORGLA07G0206000, ORGLA07G0206200, ORGLA07G0206300, ORGLA07G0206400, ORGLA07G0206500, ORGLA07G0207100, ORGLA07G0207200, ORGLA07G0207400, ORGLA07G0207500, ORGLA07G0207600, ORGLA07G0207700, ORGLA07G0207800, ORGLA07G0207900, ORGLA07G0208200, ORGLA07G0208400,
ORGLA07G0208500, ORGLA07G0208600, ORGLA07G0208700, ORGLA07G0208800, ORGLA07G0208900, ORGLA07G0209200, ORGLA07G0209500, ORGLA07G0209600, ORGLA07G0209800, ORGLA07G0210000, ORGLA07G0210300, ORGLA07G0210500, ORGLA07G0210600, ORGLA07G0210700, ORGLA07G0210800, ORGLA07G0211000, ORGLA07G0211100, ORGLA07G0211400, ORGLA07G0211800, ORGLA07G0212000, ORGLA07G0212400, ORGLA07G0212500, ORGLA07G0213000, ORGLA07G0213100, ORGLA07G0213400,
ORGLA07G0213600, ORGLA07G0214000, ORGLA07G0214100, ORGLA07G0214500, ORGLA07G0214700, ORGLA07G0215200, ORGLA07G0215300, ORGLA07G0215400, ORGLA07G0215600, ORGLA07G0216300, ORGLA07G0216400, ORGLA07G0216600, ORGLA07G0216800, ORGLA07G0216900, ORGLA07G0217100, ORGLA07G0217200, ORGLA07G0217300, ORGLA07G0217400, ORGLA07G0217500, ORGLA07G0217600, ORGLA07G0217700, ORGLA07G0217800, ORGLA07G0217900, ORGLA07G0218100, ORGLA07G0218200,
ORGLA07G0218500, ORGLA07G0219000, ORGLA07G0219100, ORGLA07G0219400, ORGLA07G0220000, ORGLA07G0220100, ORGLA07G0220200, ORGLA07G0220400, ORGLA07G0220600, ORGLA07G0220700, ORGLA07G0220800, ORGLA07G0221000, ORGLA07G0221100, ORGLA07G0221400, ORGLA07G0221500, ORGLA07G0221800, ORGLA07G0222200, ORGLA07G0222300, ORGLA07G0222400, ORGLA07G0222500, ORGLA07G0222600, ORGLA07G0222800, ORGLA07G0222900, ORGLA07G0223200, ORGLA07G0223300,
ORGLA07G0223700, ORGLA07G0223900, ORGLA07G0224000, ORGLA07G0224100, ORGLA07G0224400, ORGLA07G0224700, ORGLA07G0224800, ORGLA07G0224900, ORGLA07G0225300, ORGLA07G0225400, ORGLA07G0226700, ORGLA07G0227300, ORGLA07G0227400, ORGLA07G0227500, ORGLA07G0227800, ORGLA07G0228000, ORGLA07G0228600, ORGLA07G0229400, ORGLA07G0229500, ORGLA07G0229700, ORGLA07G0229800, ORGLA07G0230200, ORGLA07G0230300, ORGLA07G0230400, ORGLA07G0230500,
ORGLA07G0230800, ORGLA07G0230900, ORGLA07G0231300, ORGLA07G0231800, ORGLA07G0231900, ORGLA07G0232400, ORGLA07G0232700, ORGLA07G0232800, ORGLA07G0233100, ORGLA07G0233700, ORGLA07G0234000, ORGLA07G0234400, ORGLA07G0234600, ORGLA07G0234700, ORGLA07G0234800, ORGLA07G0234900, ORGLA07G0235000, ORGLA07G0235200, ORGLA07G0235300, ORGLA07G0235400, ORGLA07G0235500, ORGLA07G0235800, ORGLA07G0236000, ORGLA07G0236200, ORGLA07G0236300,
ORGLA07G0236600, ORGLA07G0236700, ORGLA07G0236900, ORGLA07G0238000, ORGLA07G0238400, ORGLA07G0238600, ORGLA07G0238800, ORGLA07G0238900, ORGLA07G0239000, ORGLA07G0240100, ORGLA07G0240400, ORGLA07G0240800, ORGLA07G0240900, ORGLA07G0241400, ORGLA07G0241500, ORGLA07G0242000, ORGLA07G0242300, ORGLA07G0242400, ORGLA07G0242900, ORGLA07G0243000, ORGLA07G0243200, ORGLA07G0243300, ORGLA07G0243400, ORGLA07G0243600, ORGLA07G0243800,
ORGLA07G0243900, ORGLA07G0244000, ORGLA07G0244100, ORGLA07G0244400, ORGLA07G0244600, ORGLA07G0244900, ORGLA07G0245000, ORGLA07G0245200, ORGLA07G0245300, ORGLA07G0245600, ORGLA07G0245800, ORGLA07G0245900, ORGLA07G0246000, ORGLA07G0246200, ORGLA07G0246300, ORGLA07G0246400, ORGLA07G0247000, ORGLA07G0247300, ORGLA07G0247400, ORGLA07G0247700, ORGLA07G0248000, ORGLA07G0248300, ORGLA07G0248700, ORGLA07G0249300, ORGLA07G0249400,
ORGLA07G0249600, ORGLA07G0249700, ORGLA07G0249900, ORGLA07G0250000, ORGLA07G0250100, ORGLA07G0250400, ORGLA07G0250500, ORGLA07G0250800, ORGLA07G0250900, ORGLA07G0251000, ORGLA07G0251100, ORGLA07G0251200, ORGLA07G0251300, ORGLA07G0251400, ORGLA07G0251500, ORGLA07G0251600, ORGLA07G0251700, ORGLA07G0252000, ORGLA07G0252200, ORGLA07G0252300, ORGLA07G0252400, ORGLA07G0252500, ORGLA07G0252600, ORGLA07G0252700, ORGLA07G0253000,
ORGLA07G0253100, ORGLA07G0253400, ORGLA07G0253600, ORGLA07G0253700, ORGLA07G0253800, ORGLA07G0253900, ORGLA07G0254100, ORGLA07G0254200, ORGLA07G0254300, ORGLA07G0254500, ORGLA07G0254700, ORGLA07G0254800, ORGLA07G0254900, ORGLA07G0255000, ORGLA07G0255600, ORGLA07G0255700, ORGLA07G0255900, ORGLA07G0256200, ORGLA07G0256400, ORGLA07G0256500, ORGLA07G0256600, ORGLA07G0256800, ORGLA07G0256900, ORGLA07G0257000, ORGLA07G0257100,
ORGLA07G0257200, ORGLA07G0257400, ORGLA07G0257500, ORGLA07G0257900, ORGLA07G0258100, ORGLA07G0258200, ORGLA07G0258300, ORGLA07G0258800, ORGLA07G0259000, ORGLA07G0259200, ORGLA07G0259300, ORGLA07G0259400, ORGLA07G0259500, ORGLA07G0259600, ORGLA07G0259900, ORGLA07G0260000, ORGLA07G0260100, ORGLA07G0260200, ORGLA07G0260400, ORGLA07G0260500, ORGLA07G0260600, ORGLA07G0260900, ORGLA07G0261000, ORGLA07G0261400, ORGLA07G0261500,
ORGLA07G0261600, ORGLA07G0261700, ORGLA07G0261900, ORGLA07G0262000, ORGLA07G0262400, ORGLA07G0262700, ORGLA07G0262800, ORGLA07G0262900, ORGLA07G0263000, ORGLA07G0263200, ORGLA07G0263600, ORGLA07G0263900, ORGLA07G0264000, ORGLA07G0264100, ORGLA07G0264300, ORGLA07G0264500, ORGLA07G0264700, ORGLA07G0265200, ORGLA07G0265600, ORGLA07G0265700, ORGLA07G0265800, ORGLA07G0265900, ORGLA07G0266000, ORGLA07G0266100, ORGLA07G0266200,
ORGLA07G0266300, ORGLA07G0266600, ORGLA07G0266800, ORGLA07G0267000, ORGLA07G0267200, ORGLA07G0267300, ORGLA07G0267400, ORGLA07G0267500, ORGLA07G0268100, ORGLA07G0268300, ORGLA07G0268600, ORGLA07G0268700, ORGLA07G0268800, ORGLA08G0000200, ORGLA08G0000300, ORGLA08G0000500, ORGLA08G0000900, ORGLA08G0001000, ORGLA08G0001200, ORGLA08G0001300, ORGLA08G0001400, ORGLA08G0001800, ORGLA08G0001900, ORGLA08G0002000, ORGLA08G0002200,
ORGLA08G0002700, ORGLA08G0002800, ORGLA08G0002900, ORGLA08G0003100, ORGLA08G0003300, ORGLA08G0003500, ORGLA08G0003600, ORGLA08G0003700, ORGLA08G0003800, ORGLA08G0003900, ORGLA08G0004000, ORGLA08G0004100, ORGLA08G0004200, ORGLA08G0004300, ORGLA08G0004400, ORGLA08G0004600, ORGLA08G0004700, ORGLA08G0005000, ORGLA08G0005100, ORGLA08G0005200, ORGLA08G0005300, ORGLA08G0005400, ORGLA08G0005500, ORGLA08G0005800, ORGLA08G0005900
